Nucleotide excision repair - Serratia proteamaculans
KEGG pathway spe03420
Organism: Serratia proteamaculans (Prokaryotes > Bacteria > Enterobacteria > Serratia)
The steps and any description are KEGG's general ones. This genome's genes are matched to them by orthology.
Class: Genetic Information Processing > Replication and repair

Nucleotide excision repair (NER) is a mechanism to recognize and repair bulky DNA damage caused by compounds, environmental carcinogens, and exposure to UV-light. In humans hereditary defects in the NER pathway are linked to at least three diseases: xeroderma pigmentosum (XP), Cockayne syndrome (CS), and trichothiodystrophy (TTD). The repair of damaged DNA involves at least 30 polypeptides within two different sub-pathways of NER known as transcription-coupled repair (TCR-NER) and global genome repair (GGR-NER). TCR refers to the expedited repair of lesions located in the actively transcribed strand of genes by RNA polymerase II (RNAP II). In GGR-NER the first step of damage recognition involves XPC-hHR23B complex together with XPE complex (in prokaryotes, uvrAB complex). The following steps of GGR-NER and TCR-NER are similar.

Genes
  Spro_1998: transcription-repair coupling factor [K03723; EC 5.6.2.4]
  Spro_4440: excinuclease ABC, [K03701]
  Spro_1317: excinuclease ABC, [K03702]
  Spro_1849: excinuclease ABC, [K03703]
